Organism: Allium sativum
Source: MapMan bin assignment (PLAZA 5.0)

Synthase (3):
Asa3G02703 Asa5G00242 Asa7G02974

MapMan bin: Lipid metabolism > glycerolipid biosynthesis > phosphatidylserine > base-exchange pathway
Identifier: 5.2.6.1
Parent bin: Lipid metabolism > glycerolipid biosynthesis > phosphatidylserine
Child terms with annotated genes: Lipid metabolism > glycerolipid biosynthesis > phosphatidylserine > base-exchange pathway > base-exchange-type phosphatidylserine synthase (3)
